XMP biosynthesis via de novo pathway in Streptomyces yokosukanensis

Class: Purine metabolism. Proteins placed by automatic annotation (unreviewed entries).

Sub-pathway: XMP from IMP
Step 1 of 1: IMP dehydrogenase (EC 1.1.1.205). Genes: guaB (AQI95_08030, A0A117Q4E7)
  IMP + NAD(+) + H2O = XMP + NADH + H(+) [RHEA:11708]
